AGORA2 Dietzia cinnamea P4: Unassigned
Organism: Dietzia cinnamea P4
5 reactions and 7 genes.

1. Propanoate:CoA ligase (AMP-forming) irreversible
   ATP + H+ + Propionate -> Propinol adenylate + Diphosphate  (cytosol)
   Genes: g.28335.CDS.1589 or g.28335.CDS.2738 or g.28335.CDS.2239 or g.28335.CDS.496

2. Propinol Adenylate:Coa Ligase (AMP-Forming) Ec:6.2.1.17 Ec:6.2.1.1
   Propinol adenylate + CoA <-> AMP + H+ + Propanoyl-CoA  (cytosol)
   Genes: g.28335.CDS.496 or g.28335.CDS.2738 or g.28335.CDS.1589 or g.28335.CDS.2239

3. ATP:(R)-Glycerate 3-Phosphotransferase Ec:2.7.1.31
   ATP + D-glycerate -> 3-Phospho-D-glycerate + ADP + H+  (cytosol)
   Genes: g.28335.CDS.18

4. Isocitrate:NADP+ Oxidoreductase (Decarboxylating) Ec:1.1.1.42
   Isocitrate + NADP+ <-> oxalatosuccinate(3-) + H+ + NADPH  (cytosol)
   Genes: g.28335.CDS.733 or g.28335.CDS.2821

5. Oxalosuccinate:NADP+ Oxidoreductase (Decarboxylating) Ec:1.1.1.42
   oxalatosuccinate(3-) + H+ -> 2-Oxoglutarate + CO2  (cytosol)
   Genes: g.28335.CDS.733 or g.28335.CDS.2821

Genes: g.28335.CDS.733, g.28335.CDS.2821, g.28335.CDS.496, g.28335.CDS.2738, g.28335.CDS.1589, g.28335.CDS.2239, g.28335.CDS.18